A KEGG organism pathway
Organism: Caldicellulosiruptor obsidiansis (Prokaryotes > Bacteria > other Bacillota > Caldicellulosiruptor)
Projected from a reference pathway through KEGG orthologs, so not all of it need apply to this organism.

## Reaction sequence 1
1. Acetyl-CoA <=> Acetyl phosphate. Acetyl-CoA + Orthophosphate <=> CoA + Acetyl phosphate (R00230, EC 2.3.1.8). Catalysed by phosphate acetyltransferase: COB47_1060.
2. Acetyl phosphate <=> Acetate. ATP + Acetate <=> ADP + Acetyl phosphate (R00315, EC 2.7.2.1). Catalysed by acetate kinase: COB47_1061.

This pathway is Taurine and hypotaurine metabolism - Caldicellulosiruptor obsidiansis.
KEGG pathway cob00430
Class: Metabolism > Metabolism of other amino acids

## Modules complete in this genome
- Phosphate acetyltransferase-acetate kinase pathway, acetyl-CoA => acetate (M00579)
